Polypeptide chain elongation in Paraburkholderia monticola

Class: Protein biosynthesis. Proteins placed by automatic annotation (unreviewed entries).

Other members. Genes: efp (CI15_11525, A0A149PU55)
